Organism: Carboxydothermus pertinax. Proteins placed by automatic annotation (unreviewed entries).

Sub-pathway: AMP from IMP
Step 1 of 2: adenylosuccinate synthase (EC 6.3.4.4). Genes: purA (cpu_06390, A0A1L8CTH0)
  IMP + L-aspartate + GTP = N(6)-(1,2-dicarboxyethyl)-AMP + GDP + phosphate + 2 H(+) [RHEA:15753]
Step 2 of 2: adenylosuccinate lyase (EC 4.3.2.2). Genes: cpu_24600 (A0A1L8CYF6)
  (2S)-2-[5-amino-1-(5-phospho-beta-D-ribosyl)imidazole-4-carboxamido]succinate = 5-amino-1-(5-phospho-beta-D-ribosyl)imidazole-4-carboxamide + fumarate [RHEA:23920]
  N(6)-(1,2-dicarboxyethyl)-AMP = fumarate + AMP [RHEA:16853]

Pathway: AMP biosynthesis via de novo pathway (purine metabolism) in Carboxydothermus pertinax.
